# Arabinogalactan biosynthesis - Mycobacterium - Bifidobacterium coryneforme
KEGG pathway bcor00572
Organism: Bifidobacterium coryneforme (Prokaryotes > Bacteria > Actinomycetota > Bifidobacterium)
Derived from the reference map by orthology, which does not show that the pathway is active here.
Class: Metabolism > Glycan biosynthesis and metabolism

[Galactofuranan biosynthesis, decaprenyl phosphate + UDP-GlcNAc (+ dTDP-Rha/UDP-Galf) => GL-5 (module M00888, partly present)]
1. Decaprenol phosphate + UDP-N-acetyl-D-glucosamine => GlcNAc-pyrophosphoryldecaprenol. UDP-N-acetyl-D-glucosamine + Decaprenol phosphate <=> UMP + GlcNAc-pyrophosphoryldecaprenol (R12075, EC 2.7.8.35). Catalysed by UDP-GlcNAc:undecaprenyl-phosphate/decaprenyl-phosphate GlcNAc-1-phosphate transferase: BCOR_1065.
2. GlcNAc-pyrophosphoryldecaprenol + dTDP-L-rhamnose => Rhamnosyl-N-acetyl-glucosaminyl-decaprenyl diphosphate. Reaction R12077. No gene is listed for this step.
3. Rhamnosyl-N-acetyl-glucosaminyl-decaprenyl diphosphate + UDP-alpha-D-galactofuranose => Glycolipid 3. UDP-alpha-D-galactofuranose + Rhamnosyl-N-acetyl-glucosaminyl-decaprenyl diphosphate <=> UDP + Glycolipid 3 (R12078, EC 2.4.1.287). Catalysed by rhamnopyranosyl-N-acetylglucosaminyl-diphospho-decaprenol beta-1,3/1,4-galactofuranosyltransferase: BCOR_0916.
4. Glycolipid 3 => Glycolipid 4. UDP-alpha-D-galactofuranose + Glycolipid 3 <=> UDP + Glycolipid 4 (R12079, EC 2.4.1.287). Catalysed by rhamnopyranosyl-N-acetylglucosaminyl-diphospho-decaprenol beta-1,3/1,4-galactofuranosyltransferase: BCOR_0916.
5. Glycolipid 4 => Glycolipid 5. Reaction R12080. No gene is listed for this step.
